ecModel (Yeast-Species-GEMs, ec_Komagataella_pastoris_GEM): Glycine, serine and threonine metabolism
Organism: Komagataella pastoris (genes given as their S. cerevisiae orthologs)
52 reactions and 29 genes.

1. 4-hydroxy-L-threonine synthase (No1)
   4-(phosphonooxy)-L-threonine + H2O + 6.8083e-08 prot_P16120 => 4-hydroxy-L-threonine + phosphate  (cytoplasm)
   Genes: THR4

2. alanine glyoxylate aminotransferase (No1)
   glyoxylate + L-alanine + 2.1204e-06 prot_P43567 => L-glycine + pyruvate  (cytoplasm)
   Genes: AGX1

3. glycine hydroxymethyltransferase (reversible) (No1)
   5,10-methylenetetrahydrofolate + H2O + L-glycine + 4.3403e-07 prot_P37292 => L-serine + THF  (cytoplasm)
   Genes: SHM1

4. cystathionine beta-synthase (No1)
   L-homocysteine + L-serine + 7.1225e-06 prot_P32582 => H2O + L-cystathionine  (cytoplasm)
   Genes: CYS4

5. cystathionine g-lyase (No1)
   H2O + L-cystathionine + 3.7037e-05 prot_P31373 => 2-oxobutanoate + ammonium + L-cysteine  (cytoplasm)
   Genes: CYS3

6. O-succinylhomoserine lyase (L-cysteine) (arm)
   L-cysteine + O-succinyl-L-homoserine => pmet_r_0815  (cytoplasm)
   Genes: YML082W or CYS3

7. O-succinylhomoserine lyase (L-cysteine) (No1)
   2.2957e-06 prot_Q04533 + pmet_r_0815 => H+ + L-cystathionine + succinate  (cytoplasm)
   Genes: YML082W

8. O-succinylhomoserine lyase (L-cysteine) (reversible) (arm)
   H+ + L-cystathionine + succinate => pmet_r_0815_REV  (cytoplasm)
   Genes: YML082W or CYS3

9. O-succinylhomoserine lyase (L-cysteine) (reversible) (No1)
   2.2957e-06 prot_Q04533 + pmet_r_0815_REV => L-cysteine + O-succinyl-L-homoserine  (cytoplasm)
   Genes: YML082W

10. O-succinylhomoserine lyase (L-cysteine) (reversible) (No2)
   3.7037e-05 prot_P31373 + pmet_r_0815_REV => L-cysteine + O-succinyl-L-homoserine  (cytoplasm)
   Genes: CYS3

11. O-succinylhomoserine lyase (L-cysteine) (No2)
   0.00041459 prot_P31373 + pmet_r_0815 => H+ + L-cystathionine + succinate  (cytoplasm)
   Genes: CYS3

12. glycine hydroxymethyltransferase (No1)
   L-serine + THF + 4.3403e-07 prot_P37292 => 5,10-methylenetetrahydrofolate + H2O + L-glycine  (cytoplasm)
   Genes: SHM1

13. L-serine dehydrogenase (No1)
   L-serine + NADP(+) + 2.5253e-05 prot_Q05016 => H+ + L-alpha-formylglycine + NADPH  (cytoplasm)
   Genes: ORA1

14. tryptophan synthase (indoleglycerol phosphate) (No1)
   1-C-(indol-3-yl)glycerol 3-phosphate + L-serine + 5.7618e-06 prot_P00931 => glyceraldehyde 3-phosphate + H2O + L-tryptophan  (cytoplasm)
   Genes: TRP5

15. aspartate kinase (No1)
   ATP + L-aspartate + 1.1338e-06 prot_P10869 => 4-phospho-L-aspartate + ADP  (cytoplasm)
   Genes: HOM3

16. aspartate-semialdehyde dehydrogenase (No1)
   4-phospho-L-aspartate + H+ + NADPH + 8.4175e-07 prot_P13663 => L-aspartate 4-semialdehyde + NADP(+) + phosphate  (cytoplasm)
   Genes: HOM2

17. homoserine dehydrogenase (NADH) (No1)
   H+ + L-aspartate 4-semialdehyde + NADH + 1.2302e-05 prot_P31116 => L-homoserine + NAD  (cytoplasm)
   Genes: HOM6

18. homoserine kinase (No1)
   ATP + L-homoserine + 6.8083e-06 prot_P17423 => ADP + H+ + O-phospho-L-homoserine  (cytoplasm)
   Genes: THR1

19. threonine synthase (No1)
   H2O + O-phospho-L-homoserine + 6.8083e-08 prot_P16120 => L-threonine + phosphate  (cytoplasm)
   Genes: THR4

20. threonine aldolase (No1)
   L-threonine + 6.4599e-06 prot_P37303 => acetaldehyde + L-glycine  (cytoplasm)
   Genes: GLY1

21. homoserine dehydrogenase (NADP) (No1)
   H+ + L-aspartate 4-semialdehyde + NADPH + 1.2302e-05 prot_P31116 => L-homoserine + NADP(+)  (cytoplasm)
   Genes: HOM6

22. L-allo-threonine dehydrogenase (No1)
   L-allothreonine + NADP(+) + 5.2609e-06 prot_Q05016 => H+ + L-2-amino-3-oxobutanoate + NADPH  (cytoplasm)
   Genes: ORA1

23. L-allo-threonine dehydrogenase (reversible) (No1)
   H+ + L-2-amino-3-oxobutanoate + NADPH + 5.2609e-06 prot_Q05016 => L-allothreonine + NADP(+)  (cytoplasm)
   Genes: ORA1

24. L-allo-threonine aldolase (No1)
   L-allothreonine + 6.4599e-06 prot_P37303 => acetaldehyde + L-glycine  (cytoplasm)
   Genes: GLY1

25. L-threonine deaminase (No1)
   L-threonine [mitochondrion] + 9.6787e-07 prot_P00927 [cytoplasm] => 2-oxobutanoate [mitochondrion] + ammonium [mitochondrion]
   Genes: ILV1

26. pyruvate dehydrogenase (No1)
   coenzyme A [mitochondrion] + NAD [mitochondrion] + pyruvate [mitochondrion] + 5.7156e-07 prot_P09624 [cytoplasm] + 5.7156e-07 prot_P12695 [cytoplasm] + 5.7156e-07 prot_P16387 [cytoplasm] + 5.7156e-07 prot_P16451 [cytoplasm] + 5.7156e-07 prot_P32473 [cytoplasm] => acetyl-CoA [mitochondrion] + carbon dioxide [mitochondrion] + NADH [mitochondrion]
   Genes: PDB1 and PDA1 and LPD1 and PDX1 and LAT1

27. sedoheptulose bisphosphatase (No1)
   sedoheptulose 1,7-bisphosphate + 6.6138e-05 prot_P36136 => phosphate + sedoheptulose 7-phosphate  (cytoplasm)
   Genes: SHB17

28. PS synthase (1-16:0, 2-16:1), ER membrane (No1)
   CDP-diacylglycerol (1-16:0, 2-16:1) [endoplasmic reticulum membrane] + L-serine [endoplasmic reticulum membrane] + 8.547e-07 prot_P08456 [cytoplasm] => H+ [endoplasmic reticulum membrane] + CMP [endoplasmic reticulum membrane] + phosphatidyl-L-serine (1-16:0, 2-16:1) [endoplasmic reticulum membrane]
   Genes: CHO1

29. PS synthase (1-16:1, 2-16:1), ER membrane (No1)
   CDP-diacylglycerol (1-16:1, 2-16:1) [endoplasmic reticulum membrane] + L-serine [endoplasmic reticulum membrane] + 8.547e-07 prot_P08456 [cytoplasm] => H+ [endoplasmic reticulum membrane] + CMP [endoplasmic reticulum membrane] + phosphatidyl-L-serine (1-16:1, 2-16:1) [endoplasmic reticulum membrane]
   Genes: CHO1

30. PS synthase (1-18:0, 2-16:1), ER membrane (No1)
   CDP-diacylglycerol (1-18:0, 2-16:1) [endoplasmic reticulum membrane] + L-serine [endoplasmic reticulum membrane] + 8.547e-07 prot_P08456 [cytoplasm] => H+ [endoplasmic reticulum membrane] + CMP [endoplasmic reticulum membrane] + phosphatidyl-L-serine (1-18:0, 2-16:1) [endoplasmic reticulum membrane]
   Genes: CHO1

31. PS synthase (1-18:1, 2-16:1), ER membrane (No1)
   CDP-diacylglycerol (1-18:1, 2-16:1) [endoplasmic reticulum membrane] + L-serine [endoplasmic reticulum membrane] + 8.547e-07 prot_P08456 [cytoplasm] => H+ [endoplasmic reticulum membrane] + CMP [endoplasmic reticulum membrane] + phosphatidyl-L-serine (1-18:1, 2-16:1) [endoplasmic reticulum membrane]
   Genes: CHO1

32. PS synthase (1-16:0, 2-18:1), ER membrane (No1)
   CDP-diacylglycerol (1-16:0, 2-18:1) [endoplasmic reticulum membrane] + L-serine [endoplasmic reticulum membrane] + 8.547e-07 prot_P08456 [cytoplasm] => H+ [endoplasmic reticulum membrane] + CMP [endoplasmic reticulum membrane] + phosphatidyl-L-serine (1-16:0, 2-18:1) [endoplasmic reticulum membrane]
   Genes: CHO1

33. PS synthase (1-16:1, 2-18:1), ER membrane (No1)
   CDP-diacylglycerol (1-16:1, 2-18:1) [endoplasmic reticulum membrane] + L-serine [endoplasmic reticulum membrane] + 8.547e-07 prot_P08456 [cytoplasm] => H+ [endoplasmic reticulum membrane] + CMP [endoplasmic reticulum membrane] + phosphatidyl-L-serine (1-16:1, 2-18:1) [endoplasmic reticulum membrane]
   Genes: CHO1

34. PS synthase (1-18:0, 2-18:1), ER membrane (No1)
   CDP-diacylglycerol (1-18:0, 2-18:1) [endoplasmic reticulum membrane] + L-serine [endoplasmic reticulum membrane] + 8.547e-07 prot_P08456 [cytoplasm] => H+ [endoplasmic reticulum membrane] + CMP [endoplasmic reticulum membrane] + phosphatidyl-L-serine (1-18:0, 2-18:1) [endoplasmic reticulum membrane]
   Genes: CHO1

35. PS synthase (1-18:1, 2-18:1), ER membrane (No1)
   CDP-diacylglycerol (1-18:1, 2-18:1) [endoplasmic reticulum membrane] + L-serine [endoplasmic reticulum membrane] + 8.547e-07 prot_P08456 [cytoplasm] => H+ [endoplasmic reticulum membrane] + CMP [endoplasmic reticulum membrane] + phosphatidyl-L-serine (1-18:1, 2-18:1) [endoplasmic reticulum membrane]
   Genes: CHO1

36. 5-aminolevulinate synthase (No1)
   H+ [mitochondrion] + L-glycine [mitochondrion] + succinyl-CoA [mitochondrion] + 0.00042215 prot_P09950 [cytoplasm] => 5-aminolevulinate [mitochondrion] + carbon dioxide [mitochondrion] + coenzyme A [mitochondrion]
   Genes: HEM1

37. diphosphoglyceromutase (No1)
   1,3-bisphospho-D-glycerate + 8.6806e-08 prot_P00950 => 2,3-bisphospho-D-glyceric acid + H+  (cytoplasm)
   Genes: GPM1

38. diphosphoglyceromutase (reversible) (No1)
   2,3-bisphospho-D-glyceric acid + H+ + 8.6806e-08 prot_P00950 => 1,3-bisphospho-D-glycerate  (cytoplasm)
   Genes: GPM1

39. glycine hydroxymethyltransferase (No1)
   L-serine [mitochondrion] + THF [mitochondrion] + 4.3403e-07 prot_P37292 [cytoplasm] => 5,10-methylenetetrahydrofolate [mitochondrion] + H2O [mitochondrion] + L-glycine [mitochondrion]
   Genes: SHM1

40. glycine hydroxymethyltransferase (reversible) (No1)
   5,10-methylenetetrahydrofolate [mitochondrion] + H2O [mitochondrion] + L-glycine [mitochondrion] + 4.3403e-07 prot_P37292 [cytoplasm] => L-serine [mitochondrion] + THF [mitochondrion]
   Genes: SHM1

41. glycine-cleavage complex (lipoamide) (No1)
   dihydrolipoamide [mitochondrion] + NAD [mitochondrion] + 3.0899e-07 prot_P09624 [cytoplasm] + 3.0899e-07 prot_P19262 [cytoplasm] + 3.0899e-07 prot_P20967 [cytoplasm] => H+ [mitochondrion] + lipoamide [mitochondrion] + NADH [mitochondrion]
   Genes: KGD2 and LPD1 and KGD1

42. oxoglutarate dehydrogenase (lipoamide) (No1)
   2-oxoglutarate [mitochondrion] + H+ [mitochondrion] + lipoamide [mitochondrion] + 4.2801e-07 prot_P09624 [cytoplasm] + 4.2801e-07 prot_P19262 [cytoplasm] + 4.2801e-07 prot_P20967 [cytoplasm] => carbon dioxide [mitochondrion] + S(8)-succinyldihydrolipoamide [mitochondrion]
   Genes: KGD2 and LPD1 and KGD1

43. oxoglutarate dehydrogenase (dihydrolipoamide S-succinyltransferase) (No1)
   coenzyme A [mitochondrion] + S(8)-succinyldihydrolipoamide [mitochondrion] + 3.0899e-07 prot_P09624 [cytoplasm] + 3.0899e-07 prot_P19262 [cytoplasm] + 3.0899e-07 prot_P20967 [cytoplasm] => dihydrolipoamide [mitochondrion] + succinyl-CoA [mitochondrion]
   Genes: KGD2 and LPD1 and KGD1

44. phosphoglycerate dehydrogenase (No1)
   3-phosphonato-D-glycerate(3-) + NAD + 7.215e-08 prot_P40510 => 3-phospho-hydroxypyruvate + H+ + NADH  (cytoplasm)
   Genes: SER33

45. phosphoserine transaminase (No1)
   3-phospho-hydroxypyruvate + L-glutamate + 0.00011156 prot_P33330 => 2-oxoglutarate + 3-phospho-serine  (cytoplasm)
   Genes: SER1

46. phosphoserine phosphatase (L-serine) (No1)
   3-phospho-serine + H2O + 3.4549e-07 prot_P42941 => L-serine + phosphate  (cytoplasm)
   Genes: SER2

47. phosphoglycerate mutase (arm)
   3-phosphonato-D-glycerate(3-) => pmet_r_0893  (cytoplasm)
   Genes: YOR283W or GPM1

48. phosphoglycerate mutase (No1)
   pmet_r_0893 + 3.5162e-11 prot_Q12040 => 2-phospho-D-glyceric acid  (cytoplasm)
   Genes: YOR283W

49. phosphoglycerate mutase (reversible) (arm)
   2-phospho-D-glyceric acid => pmet_r_0893_REV  (cytoplasm)
   Genes: YOR283W or GPM1

50. phosphoglycerate mutase (reversible) (No1)
   3.5162e-11 prot_Q12040 + pmet_r_0893_REV => 3-phosphonato-D-glycerate(3-)  (cytoplasm)
   Genes: YOR283W

51. phosphoglycerate mutase (reversible) (No2)
   8.6806e-08 prot_P00950 + pmet_r_0893_REV => 3-phosphonato-D-glycerate(3-)  (cytoplasm)
   Genes: GPM1

52. phosphoglycerate mutase (No2)
   8.6806e-08 prot_P00950 + pmet_r_0893 => 2-phospho-D-glyceric acid  (cytoplasm)
   Genes: GPM1

Genes: THR4, HEM1, AGX1, HOM3, HOM2, CYS4, CYS3, GPM1, SHM1, KGD2, LPD1, KGD1, HOM6, THR1, GLY1, ORA1, ILV1, YML082W, SER33, YOR283W, SER2, SER1, PDB1, PDA1, PDX1, LAT1, TRP5, SHB17, CHO1